Pathway: Terpenoid backbone biosynthesis - Legionella israelensis
KEGG pathway lib00900
Organism: Legionella israelensis (Prokaryotes > Bacteria > other Gammaproteobacteria > Legionella)
Derived from the reference map by orthology, which does not show that the pathway is active here.
Class: Metabolism > Metabolism of terpenoids and polyketides

[C10-C20 isoprenoid biosynthesis, bacteria (module M00364, complete in this genome)]
Step 1: Dimethylallyl diphosphate + Isopentenyl diphosphate => Geranyl diphosphate. Dimethylallyl diphosphate + Isopentenyl diphosphate <=> Diphosphate + Geranyl diphosphate (R01658, EC 2.5.1.1). Catalysed by farnesyl diphosphate synthase: E4T55_03070.
Step 2: Geranyl diphosphate + Isopentenyl diphosphate => trans,trans-Farnesyl diphosphate. Geranyl diphosphate + Isopentenyl diphosphate <=> Diphosphate + trans,trans-Farnesyl diphosphate (R02003, EC 2.5.1.10). Catalysed by farnesyl diphosphate synthase: E4T55_03070.
Step 3: trans,trans-Farnesyl diphosphate + Isopentenyl diphosphate => Geranylgeranyl diphosphate. Reaction R02061. No gene is listed for this step.

[C5 isoprenoid biosynthesis, mevalonate pathway (module M00095, partly present)]
Step 1: Acetyl-CoA <=> Acetoacetyl-CoA. 2 Acetyl-CoA <=> CoA + Acetoacetyl-CoA (R00238, EC 2.3.1.9). Catalysed by acetyl-CoA C-acetyltransferase: E4T55_01680, E4T55_02555, E4T55_04410.
Step 2: Acetoacetyl-CoA + Acetyl-CoA => (S)-3-Hydroxy-3-methylglutaryl-CoA. Reaction R01978. No gene is listed for this step.
Step 3: (S)-3-Hydroxy-3-methylglutaryl-CoA => (R)-Mevalonate. Reaction R02082. No gene is listed for this step.
Step 4: (R)-Mevalonate => (R)-5-Phosphomevalonate. ATP + (R)-Mevalonate <=> ADP + (R)-5-Phosphomevalonate (R02245, EC 2.7.1.36). Catalysed by mevalonate kinase: E4T55_03290.
Step 5: (R)-5-Phosphomevalonate => (R)-5-Diphosphomevalonate. Reaction R03245. No gene is listed for this step.
Step 6: (R)-5-Diphosphomevalonate => Isopentenyl diphosphate. ATP + (R)-5-Diphosphomevalonate <=> ADP + Orthophosphate + Isopentenyl diphosphate + CO2 (R01121, EC 4.1.1.33). Catalysed by diphosphomevalonate decarboxylase: E4T55_03295.
Step 7: Isopentenyl diphosphate <=> Dimethylallyl diphosphate (R01123, EC 5.3.3.2). Catalysed by isopentenyl-diphosphate Delta-isomerase: E4T55_03360.

[Further reactions]
(S)-3-Hydroxy-3-methylglutaryl-CoA <=> (R)-Mevalonate. (R)-Mevalonate + CoA + 2 NAD+ <=> (S)-3-Hydroxy-3-methylglutaryl-CoA + 2 NADH + 2 H+ (R02081, EC 1.1.1.88). Catalysed by hydroxymethylglutaryl-CoA reductase: E4T55_03365.
trans-Anhydromevalonate 5-phosphate => Isopentenyl phosphate. trans-Anhydromevalonate 5-phosphate <=> Isopentenyl phosphate + CO2 (R12895, EC 4.1.1.126). Catalysed by flavin prenyltransferase: E4T55_06010.
trans,trans-Farnesyl diphosphate => di-trans,poly-cis-Undecaprenyl diphosphate. trans,trans-Farnesyl diphosphate + 8 Isopentenyl diphosphate <=> di-trans,poly-cis-Undecaprenyl diphosphate + 8 Diphosphate (R06447, EC 2.5.1.31). Catalysed by undecaprenyl diphosphate synthase: E4T55_05240.
trans,trans-Farnesyl diphosphate => all-trans-Octaprenyl diphosphate. trans,trans-Farnesyl diphosphate + 5 Isopentenyl diphosphate <=> all-trans-Octaprenyl diphosphate + 5 Diphosphate (R09248, EC 2.5.1.90). Catalysed by octaprenyl-diphosphate synthase: E4T55_05185.

[Modules complete in this genome]
C10-C20 isoprenoid biosynthesis, bacteria (M00364)
